CDP-diacylglycerol biosynthesis in Paracoccus haeundaensis

Class: Phospholipid metabolism. Proteins placed by automatic annotation (unreviewed entries).

Sub-pathway: CDP-diacylglycerol from sn-glycerol 3-phosphate
Step 3 of 3: phosphatidate cytidylyltransferase (EC 2.7.7.41). Genes: FHD67_00435 (A0A5C4RBC2)
  a 1,2-diacyl-sn-glycero-3-phosphate + CTP + H(+) = a CDP-1,2-diacyl-sn-glycerol + diphosphate [RHEA:16229]
